RNA biosynthesis > RNA polymerase III-dependent transcription > TFIIIf transcription factor heterodimer > small subunit NRPC15
Arabidopsis thaliana, MapMan bin assignment (MapMan store resource 532)

Identifier: 15.4.6.1
Parent bin: RNA biosynthesis > RNA polymerase III-dependent transcription > TFIIIf transcription factor heterodimer

Genes assigned to this bin (1):
- AT5G49530 (SIN-like family protein)
